A KEGG organism pathway
Organism: Candidatus Kinetoplastidibacterium desouzai (Prokaryotes > Bacteria > Betaproteobacteria > Kinetoplastidibacterium)
Projected from a reference pathway through KEGG orthologs, so not all of it need apply to this organism.

Reactions
[Dihydrolipoyllysine-residue succinyltransferase] S-glutaryldihydrolipoyllysine => Glutaryl-CoA. Glutaryl-CoA + Enzyme N6-(dihydrolipoyl)lysine <=> CoA + [Dihydrolipoyllysine-residue succinyltransferase] S-glutaryldihydrolipoyllysine (R02571, EC 2.3.1.61). Catalysed by 2-oxoglutarate dehydrogenase E2 component (dihydrolipoamide succinyltransferase): CDSE_0712.
Enzyme N6-(dihydrolipoyl)lysine => Enzyme N6-(lipoyl)lysine. Enzyme N6-(dihydrolipoyl)lysine + NAD+ <=> Enzyme N6-(lipoyl)lysine + NADH + H+ (R07618, EC 1.8.1.4). Catalysed by dihydrolipoyl dehydrogenase: CDSE_0549, CDSE_0710.

Compounds on the reference map, across all species
Acetyl-CoA; 2-Oxoglutarate; Glycine; Succinate; L-Lysine; Thiamin diphosphate; Butanoyl-CoA; Acetoacetate; 2-Oxoadipate; Acetoacetyl-CoA; L-Pipecolate; 5-Aminopentanoate; N6-(L-1,3-Dicarboxypropyl)-L-lysine; (S)-2,3,4,5-Tetrahydropyridine-2-carboxylate; Carnitine; Glutarate; Glutaryl-CoA; D-Lysine; Crotonoyl-CoA; L-2-Aminoadipate; 5-Aminopentanamide; (R)-2-Hydroxyglutarate; (3S)-3,6-Diaminohexanoate; (S)-3-Hydroxybutanoyl-CoA; 4-Trimethylammoniobutanal; 4-Trimethylammoniobutanoate; (3S,5S)-3,5-Diaminohexanoate; Procollagen 5-hydroxy-L-lysine; (3S)-3-Hydroxy-N6,N6,N6-trimethyl-L-lysine; Cadaverine; Protein lysine; N6-Acetyl-L-lysine; 5-Acetamidopentanoate; (S)-2-Hydroxyglutarate; 6-Amino-2-oxohexanoate; 5-Oxopentanoate; 5-Phosphooxy-L-lysine; (S)-5-Amino-3-oxohexanoic acid; N6,N6,N6-Trimethyl-L-lysine; D-Lysopine; L-2-Aminoadipate 6-semialdehyde; Delta1-Piperideine-2-carboxylate; 5-(D-Galactosyloxy)-L-lysine-procollagen; (2R,5S)-2,5-Diaminohexanoate; L-3-Aminobutyryl-CoA; Protein N6-methyl-L-lysine; Protein N6,N6-dimethyl-L-lysine; Protein N6,N6,N6-trimethyl-L-lysine; 6-Acetamido-2-oxohexanoate; 2-Amino-5-oxohexanoate; [Dihydrolipoyllysine-residue succinyltransferase] S-glutaryldihydrolipoyllysine; 5-Aminopentanal; Enzyme N6-(lipoyl)lysine; Enzyme N6-(dihydrolipoyl)lysine; L-Hydroxylysine; 4-Carboxy-1-hydroxybutyryl-ThPP

This pathway is Lysine degradation - Candidatus Kinetoplastidibacterium desouzai.
KEGG pathway kde00310
Class: Metabolism > Amino acid metabolism

Related pathways
Citrate cycle (TCA cycle); Lysine biosynthesis; Biotin metabolism
